Organism: Candidatus Odyssella acanthamoebae. Proteins placed by automatic annotation (unreviewed entries).

Member: phosphatidylglycerol--prolipoprotein diacylglyceryl transferase (EC 2.5.1.145). Genes: lgt (ID47_05865, A0A077B085)
  L-cysteinyl-[prolipoprotein] + a 1,2-diacyl-sn-glycero-3-phospho-(1'-sn-glycerol) = an S-1,2-diacyl-sn-glyceryl-L-cysteinyl-[prolipoprotein] + sn-glycerol 1-phosphate + H(+) [RHEA:56712]

Pathway: lipoprotein biosynthesis (diacylglyceryl transfer) (protein modification) in Candidatus Odyssella acanthamoebae.
